A KEGG organism pathway
Organism: Dickeya poaceiphila (Prokaryotes > Bacteria > Enterobacteria > Dickeya)
Derived from the reference map by orthology, which does not show that the pathway is active here.

Genes:
rpsA (Dpoa569_002104): 30S ribosomal protein S1 [K02945]
rpsB (Dpoa569_002794): 30S ribosomal protein S2 [K02967]
rpsC (Dpoa569_000403): 30S ribosomal protein S3 [K02982]
rpsD (Dpoa569_000421): 30S ribosomal protein S4 [K02986]
rpsE (Dpoa569_000414): 30S ribosomal protein S5 [K02988]
rpsF (Dpoa569_000725): 30S ribosomal protein S6 [K02990]
rpsG (Dpoa569_000391): 30S ribosomal protein S7 [K02992]
rpsH (Dpoa569_000411): 30S ribosomal protein S8 [K02994]
rpsI (Dpoa569_003649): 30S ribosomal protein S9 [K02996]
rpsJ (Dpoa569_000396): 30S ribosomal protein S10 [K02946]
rpsK (Dpoa569_000420): 30S ribosomal protein S11 [K02948]
rpsL (Dpoa569_000390): 30S ribosomal protein S12 [K02950]
rpsM (Dpoa569_000419): 30S ribosomal protein S13 [K02952]
rpsN (Dpoa569_000410): 30S ribosomal protein S14 [K02954]
rpsO (Dpoa569_003328): 30S ribosomal protein S15 [K02956]
rpsP (Dpoa569_003061): 30S ribosomal protein S16 [K02959]
rpsQ (Dpoa569_000406): 30S ribosomal protein S17 [K02961]
rpsR (Dpoa569_000727): 30S ribosomal protein S18 [K02963]
rpsS (Dpoa569_000401): 30S ribosomal protein S19 [K02965]
rpsT (Dpoa569_000545): 30S ribosomal protein S20 [K02968]
rpsU (Dpoa569_003355): 30S ribosomal protein S21 [K02970]
rplA (Dpoa569_000201): 50S ribosomal protein L1 [K02863]
rplB (Dpoa569_000400): 50S ribosomal protein L2 [K02886]
rplC (Dpoa569_000397): 50S ribosomal protein L3 [K02906]
rplD (Dpoa569_000398): 50S ribosomal protein L4 [K02926]
rplE (Dpoa569_000409): 50S ribosomal protein L5 [K02931]
rplF (Dpoa569_000412): 50S ribosomal protein L6 [K02933]
rplL (Dpoa569_000203): 50S ribosomal protein L7/L12 [K02935]
rplI (Dpoa569_000728): 50S ribosomal protein L9 [K02939]
rplJ (Dpoa569_000202): 50S ribosomal protein L10 [K02864]
rplK (Dpoa569_000200): 50S ribosomal protein L11 [K02867]
rplM (Dpoa569_003650): 50S ribosomal protein L13 [K02871]
rplN (Dpoa569_000407): 50S ribosomal protein L14 [K02874]
rplO (Dpoa569_000416): 50S ribosomal protein L15 [K02876]
rplP (Dpoa569_000404): 50S ribosomal protein L16 [K02878]
rplQ (Dpoa569_000423): 50S ribosomal protein L17 [K02879]
rplR (Dpoa569_000413): 50S ribosomal protein L18 [K02881]
rplS (Dpoa569_003058): 50S ribosomal protein L19 [K02884]
rplT (Dpoa569_001804): 50S ribosomal protein L20 [K02887]
rplU (Dpoa569_003347): 50S ribosomal protein L21 [K02888]
rplV (Dpoa569_000402): 50S ribosomal protein L22 [K02890]
rplW (Dpoa569_000399): 50S ribosomal protein L23 [K02892]
rplX (Dpoa569_000408): 50S ribosomal protein L24 [K02895]
rplY (Dpoa569_002199): 50S ribosomal protein L25 [K02897]
rpmA (Dpoa569_003346): 50S ribosomal protein L27 [K02899]
rpmB (Dpoa569_003773): 50S ribosomal protein L28 [K02902]
rpmC (Dpoa569_000405): 50S ribosomal protein L29 [K02904]
rpmD (Dpoa569_000415): 50S ribosomal protein L30 [K02907]
Dpoa569_002680: type B 50S ribosomal protein L31 [K02909]
rpmE (Dpoa569_000170): 50S ribosomal protein L31 [K02909]
rpmF (Dpoa569_001493): 50S ribosomal protein L32 [K02911]
rpmG (Dpoa569_003772): 50S ribosomal protein L33 [K02913]
rpmH (Dpoa569_003902): 50S ribosomal protein L34 [K02914]
rpmI (Dpoa569_001803): 50S ribosomal protein L35 [K02916]
rpmJ (Dpoa569_000418): 50S ribosomal protein L36 [K02919]
Dpoa569_002681: 50S ribosomal protein L36 [K02919]
Dpoa569_000438: 16S ribosomal RNA [K01977]
Dpoa569_000013: 16S ribosomal RNA [K01977]
Dpoa569_000441: 23S ribosomal RNA [K01980]
Dpoa569_000015: 23S ribosomal RNA [K01980]
rrf (Dpoa569_003042): 5S ribosomal RNA [K01985]
rrf (Dpoa569_003040): 5S ribosomal RNA [K01985]

The pathway described above: Ribosome - Dickeya poaceiphila
KEGG pathway dic03010
Class: Genetic Information Processing > Translation
